Peptidoglycan recycling in Rhodosalinus halophilus

Class: Cell wall biogenesis. Proteins placed by automatic annotation (unreviewed entries).

Member: anhydro-N-acetylmuramic acid kinase (EC 2.7.1.170). Genes: anmK (DRV85_17745, A0A365U4B0)
  1,6-anhydro-N-acetyl-beta-muramate + ATP + H2O = N-acetyl-D-muramate 6-phosphate + ADP + H(+) [RHEA:24952]
